Pathway: One carbon pool by folate - Bordetella bronchiseptica S798
KEGG pathway bbx00670
Organism: Bordetella bronchiseptica S798 (Prokaryotes > Bacteria > Betaproteobacteria > Bordetella)
Genes are placed on KEGG's reference pathway by orthology. The organism may not use every step.
Class: Metabolism > Metabolism of cofactors and vitamins

## C1-unit interconversion, prokaryotes (module M00140, partly present)
1. Tetrahydrofolate <=> 5,10-Methylenetetrahydrofolate. 5,10-Methylenetetrahydrofolate + Glycine + H2O <=> Tetrahydrofolate + L-Serine (R00945, EC 2.1.2.1). Catalysed by glycine hydroxymethyltransferase: glyA (BBS798_0686), glyA (BBS798_4125).
2. 5,10-Methylenetetrahydrofolate <=> 5,10-Methenyltetrahydrofolate. 5,10-Methylenetetrahydrofolate + NADP+ <=> 5,10-Methenyltetrahydrofolate + NADPH (R01220, EC 1.5.1.5). Catalysed by methylenetetrahydrofolate dehydrogenase (NADP+) / methenyltetrahydrofolate cyclohydrolase: folD (BBS798_2364), folD (BBS798_3737).
3. 5,10-Methenyltetrahydrofolate <=> 10-Formyltetrahydrofolate. 5,10-Methenyltetrahydrofolate + H2O <=> 10-Formyltetrahydrofolate + H+ (R01655, EC 3.5.4.9). Catalysed by methylenetetrahydrofolate dehydrogenase (NADP+) / methenyltetrahydrofolate cyclohydrolase: folD.
4. 10-Formyltetrahydrofolate <=> Tetrahydrofolate. Reaction R00943. No gene is listed for this step.

## Methionine degradation (module M00035, partly present)
1. L-Methionine => S-Adenosyl-L-methionine. Orthophosphate + Diphosphate + S-Adenosyl-L-methionine <=> ATP + L-Methionine + H2O (R00177, EC 2.5.1.6). Catalysed by S-adenosylmethionine synthetase: metK (BBS798_0191).
2. S-Adenosyl-L-methionine => S-Adenosyl-L-homocysteine. Reaction R04858. No gene is listed for this step.
3. S-Adenosyl-L-homocysteine => L-Homocysteine. S-Adenosyl-L-homocysteine + H2O <=> Adenosine + L-Homocysteine (R00192, EC 3.13.2.1). Catalysed by adenosylhomocysteinase: acyH (BBS798_0194).
4. L-Serine + L-Homocysteine => L-Cystathionine. Reaction R01290. No gene is listed for this step.

## Further reactions
  5-Methyltetrahydrofolate <=> Tetrahydrofolate. 5-Methyltetrahydrofolate + L-Homocysteine <=> Tetrahydrofolate + L-Methionine (R00946, EC 2.1.1.13). Catalysed by 5-methyltetrahydrofolate--homocysteine methyltransferase: metH (BBS798_4233).
  Tetrahydrofolate <=> 5,10-Methylenetetrahydrofolate. [Protein]-S8-aminomethyldihydrolipoyllysine + Tetrahydrofolate <=> Dihydrolipoylprotein + 5,10-Methylenetetrahydrofolate + Ammonia (R04125, EC 2.1.2.10). Catalysed by glycine cleavage system T protein (aminomethyltransferase): gcvT (BBS798_0827).
  5,10-Methylenetetrahydrofolate <=> Dihydrofolate. dUMP + 5,10-Methylenetetrahydrofolate <=> Dihydrofolate + dTMP (R02101, EC 2.1.1.45). Catalysed by thymidylate synthase: thyA (BBS798_0845).
  Dihydrofolate <=> Tetrahydrofolate. Tetrahydrofolate + NAD+ <=> Dihydrofolate + NADH + H+ (R00936, EC 1.5.1.3). Catalysed by dihydrofolate reductase: folA (BBS798_0844).
  Dihydrofolate <=> Tetrahydrofolate. Tetrahydrofolate + NADP+ <=> Dihydrofolate + NADPH + H+ (R00939, EC 1.5.1.3). Catalysed by dihydrofolate reductase: folA.
  5,10-Methylenetetrahydrofolate => 5-Methyltetrahydrofolate. 5-Methyltetrahydrofolate + NAD+ <=> 5,10-Methylenetetrahydrofolate + NADH + H+ (R07168, EC 1.5.1.54). Catalysed by methylenetetrahydrofolate reductase (NADH): BBS798_0196.
  5,10-Methenyltetrahydrofolate => Folinic acid. Folinic acid <=> 5,10-Methenyltetrahydrofolate + H2O (R02300, EC 2.1.2.10). Catalysed by glycine cleavage system T protein (aminomethyltransferase): gcvT.
  Folinic acid => 5,10-Methenyltetrahydrofolate. ATP + Folinic acid + H+ <=> ADP + Orthophosphate + 5,10-Methenyltetrahydrofolate (R02301, EC 6.3.3.2). Catalysed by 5-formyltetrahydrofolate cyclo-ligase: BBS798_0200.
  5,10-Methenyltetrahydrofolate => Tetrahydrofolate. 5'-Phosphoribosylglycinamide + 5,10-Methenyltetrahydrofolate + H2O <=> 5'-Phosphoribosyl-N-formylglycinamide + Tetrahydrofolate (R04326, EC 2.1.2.2). Catalysed by phosphoribosylglycinamide formyltransferase 1: purN (BBS798_2073).
  10-Formyltetrahydrofolate => Tetrahydrofolate. 10-Formyltetrahydrofolate + H2O <=> Formate + Tetrahydrofolate (R00944, EC 3.5.1.10). Catalysed by formyltetrahydrofolate deformylase: purU (BBS798_3729), purU (BBS798_3838).
  10-Formyltetrahydrofolate <=> Tetrahydrofolate. 10-Formyltetrahydrofolate + 5'-Phosphoribosylglycinamide <=> Tetrahydrofolate + 5'-Phosphoribosyl-N-formylglycinamide (R04325, EC 2.1.2.2). Catalysed by phosphoribosylglycinamide formyltransferase 1: purN.
  10-Formyltetrahydrofolate <=> Tetrahydrofolate. 10-Formyltetrahydrofolate + 1-(5'-Phosphoribosyl)-5-amino-4-imidazolecarboxamide <=> Tetrahydrofolate + 1-(5'-Phosphoribosyl)-5-formamido-4-imidazolecarboxamide (R04560, EC 2.1.2.3). Catalysed by phosphoribosylaminoimidazolecarboxamide formyltransferase / IMP cyclohydrolase: purH (BBS798_3794).
  Folate => Tetrahydrofolate. Tetrahydrofolate + 2 NAD+ <=> Folate + 2 NADH + 2 H+ (R00937, EC 1.5.1.3). Catalysed by dihydrofolate reductase: folA.
  Folate => Tetrahydrofolate. Tetrahydrofolate + 2 NADP+ <=> Folate + 2 NADPH + 2 H+ (R00940, EC 1.5.1.3). Catalysed by dihydrofolate reductase: folA.
  Folate <=> Dihydrofolate. Dihydrofolate + NAD+ <=> Folate + NADH + H+ (R02235, EC 1.5.1.3). Catalysed by dihydrofolate reductase: folA.
  Folate <=> Dihydrofolate. Dihydrofolate + NADP+ <=> Folate + NADPH + H+ (R02236, EC 1.5.1.3). Catalysed by dihydrofolate reductase: folA.

## Other genes on the map
  gcvP (BBS798_0829): glycine dehydrogenase [K00281; EC 1.4.4.2]
  lpdA (BBS798_2369): dihydrolipoamide dehydrogenase [K00382; EC 1.8.1.4]
  BBS798_2840: dihydrolipoamide dehydrogenase [K00382; EC 1.8.1.4]
  odhL (BBS798_3446): dihydrolipoamide dehydrogenase [K00382; EC 1.8.1.4]
  lpdA (BBS798_4471): dihydrolipoamide dehydrogenase [K00382; EC 1.8.1.4]
  gcvH (BBS798_0828): glycine cleavage system H protein [K02437]

## Modules complete in this genome
  Glycine cleavage system (M00621)
